DTTP biosynthesis in Falsigemmobacter intermedius

Class: Pyrimidine metabolism. Proteins placed by automatic annotation (unreviewed entries).

Member: thymidylate synthase (EC 2.1.1.45). Genes: thyA (EP867_10355, A0A444MBK3)
  dUMP + (6R)-5,10-methylene-5,6,7,8-tetrahydrofolate = 7,8-dihydrofolate + dTMP [RHEA:12104]
